Organism: Manihot esculenta
Source: MapMan bin assignment (MapMan store resource 540)

Genes assigned to this bin (2):
- LOC110619409 (clathrin heavy chain 1)
- LOC110624905 (clathrin heavy chain 1)

MapMan bin: Vesicle trafficking > multi-pathway trafficking regulation > clathrin coated vesicle (CCV) machinery > clathrin triskelion structure > heavy chain
Identifier: 22.5.1.1.1
Parent bin: Vesicle trafficking > multi-pathway trafficking regulation > clathrin coated vesicle (CCV) machinery > clathrin triskelion structure
